L-tyrosine biosynthesis in Alkalihalophilus marmarensis DSM 21297

Class: Amino-acid biosynthesis. Proteins placed by automatic annotation (unreviewed entries).

Sub-pathway: (4-hydroxyphenyl)pyruvate from prephenate (NAD(+) route)
Step 1 of 1: prephenate dehydrogenase (EC 1.3.1.12). Genes: A33I_07140 (U6SS33)
  prephenate + NAD(+) = 3-(4-hydroxyphenyl)pyruvate + CO2 + NADH [RHEA:13869]
